# Secondary metabolism > terpenoids > mevalonate pathway > 3-hydroxy-3-methylglutaryl-CoA reductase

Organism: Marchantia polymorpha
Source: MapMan bin assignment (PLAZA 5.0)

Genes assigned to this bin (1):
- Mapoly0015s0085

Identifier: 9.1.1.3
Parent bin: Secondary metabolism > terpenoids > mevalonate pathway
